A KEGG organism pathway
Organism: Trachemys scripta elegans (red-eared slider) (Eukaryotes > Animals > Reptiles > Testudines)
Projected from a reference pathway through KEGG orthologs, so not all of it need apply to this organism.

Reactions
Sulfate <=> Adenylyl sulfate. ATP + Sulfate <=> Diphosphate + Adenylyl sulfate (R00529, EC 2.7.7.4). Catalysed by 3'-phosphoadenosine 5'-phosphosulfate synthase: PAPSS1 (117878054), PAPSS2 (117879811).
Adenylyl sulfate => 3'-Phosphoadenylyl sulfate. ATP + Adenylyl sulfate <=> ADP + 3'-Phosphoadenylyl sulfate (R00509, EC 2.7.1.25). Catalysed by 3'-phosphoadenosine 5'-phosphosulfate synthase: PAPSS1, PAPSS2.
3'-Phosphoadenylyl sulfate => Adenylyl sulfate. 3'-Phosphoadenylyl sulfate + H2O <=> Adenylyl sulfate + Orthophosphate (R00508, EC 3.1.3.7). Catalysed by 3'(2'), 5'-bisphosphate nucleotidase: BPNT1 (117874469); Golgi-resident PAP phosphatase: BPNT2 (117873505).
Hydrogen sulfide => S-Sulfanylglutathione. Hydrogen sulfide + Glutathione + Quinone <=> S-Sulfanylglutathione + Hydroquinone (R11929, EC 1.8.5.8). Catalysed by eukaryotic sulfide quinone oxidoreductase: SQOR (117883568).
Methanethiol => Hydrogen sulfide. Methanethiol + Oxygen + H2O <=> Hydrogen sulfide + Formaldehyde + Hydrogen peroxide (R01851, EC 1.8.3.4). Catalysed by methanethiol oxidase: SELENBP1 (117869612).
Thiosulfate => Sulfite. Thiosulfate + Cyanide ion <=> Sulfite + Thiocyanate (R01931, EC 2.8.1.1). Catalysed by thiosulfate/3-mercaptopyruvate sulfurtransferase: MPST (117880845), TST (117880852).

This pathway is Sulfur metabolism - Trachemys scripta elegans (red-eared slider).
KEGG pathway tst00920
Class: Metabolism > Energy metabolism

Sulfur is an essential element for life and the metabolism of organic sulfur compounds plays an important role in the global sulfur cycle. Sulfur occurs in various oxidation states ranging from +6 in sulfate to -2 in sulfide (H2S). Sulfate reduction can occur in both an energy consuming assimilatory pathway and an energy producing dissimilatory pathway. The assimilatory pathway, which is found in a wide range of organisms, produces reduced sulfur compounds for the biosynthesis of S-containing amino acids and does not lead to direct excretion of sulfide. In the dissimilatory pathway, which is restricted to obligatory anaerobic bacterial and archaeal lineages, sulfate (or sulfur) is the terminal electron acceptor of the respiratory chain producing large quantities of inorganic sulfide. Both pathways start from the activation of sulfate by reaction with ATP to form adenylyl sulfate (APS). In the assimilatory pathway APS is converted to 3'-phosphoadenylyl sulfate (PAPS) and then reduced to sulfite, and sulfite is further reduced to sulfide by the assimilatory sulfite reductase. In the dissimilatory pathway APS is directly reduced to sulfite, and sulfite is further reduced to sulfide by the dissimilatory sulfite reductase. The capacity for oxidation of sulfur is quite widespread among bacteria and archaea, comprising phototrophs and chemolithoautotrophs. The SOX (sulfur-oxidation) system is a well-known sulfur oxidation pathway and is found in both photosynthetic and non-photosynthetic sulfur-oxidizing bacteria. Green sulfur bacteria and purple sulfur bacteria carry out anoxygenic photosynthesis with reduced sulfur compounds such as sulfide and elemental sulfur, as well as thiosulfate (in some species with the SOX system), as the electron donor for photoautotrophic growth. In some chemolithoautotrophic sulfur oxidizers (such as Thiobacillus denitrificans), it has been suggested that dissimilatory sulfur reduction enzymes operate in the reverse direction, forming a sulfur oxidation pathway from sulfite to APS and then to sulfate.
